Fatty acid metabolism in Oryzias javanicus

Class: Lipid metabolism. Proteins placed by automatic annotation (unreviewed entries).

Member. Genes: OJAV_G00170350 (A0A3S2MKF1)
  butanoyl-CoA + H2O = butanoate + CoA + H(+) [RHEA:40111]
Other members. Genes: OJAV_G00069320 (A0A3S2MNW6), OJAV_G00058450 (A0A437DB70)
